Organism: Populus trichocarpa
Source: MapMan bin assignment (PLAZA 5.0)

Genes assigned to this bin (2):
- LOC7478293 (protein RAE1)
- LOC7490684 (protein RAE1)

MapMan bin: Protein translocation > nucleus > nucleocytoplasmic transport > nuclear pore complex (NPC) > outer ring > scaffold nucleoporin (RAE1)
Identifier: 23.5.1.1.1.9
Parent bin: Protein translocation > nucleus > nucleocytoplasmic transport > nuclear pore complex (NPC) > outer ring
